Hydrogen sulfide biosynthesis in Nitrospira defluvii

Class: Sulfur metabolism. Proteins placed by automatic annotation (unreviewed entries).

Sub-pathway: sulfite from sulfate
Step 2 of 3: adenylyl-sulfate kinase (EC 2.7.1.25). Genes: cysC (NIDE3008, D8PHG7)
  adenosine 5'-phosphosulfate + ATP = 3'-phosphoadenylyl sulfate + ADP + H(+) [RHEA:24152]
